A KEGG organism pathway
Organism: Arvicola amphibius (Eurasian water vole) (Eukaryotes > Animals > Mammals > Rodents)
Projected from a reference pathway through KEGG orthologs, so not all of it need apply to this organism.

Interactions and regulation (reference wiring, genes placed by orthology):
  Key: -> activation, -| inhibition, => induced expression, =| repressed expression, --- binding, -+- dissociation, ..> indirect effect, -/- lost interaction, ... state change.
  Egfr -> Shc1
  Shc1 -> Sos1/Sos2
  Sos1/Sos2 -> Kras/119804230 [KRAS]
  Kras/119804230 [KRAS] -> Braf
  Braf --- Ywhaq group (Ywhaq, Ywhab, Ywhaz, 119804234 [YWHAB_Q_Z], 119826292 [YWHAB_Q_Z])
  Braf phosphorylates Map2k1
  Map2k1 phosphorylates Mapk3/Mapk1
  Mapk3/Mapk1 -| Cic; Tle7 group (Tle7, Tle6, Tle3, Tle4, Tle1, 119807460 [GRO]); Etv6 (phosphorylation)
  Mapk3/Mapk1 phosphorylates Ets1
  Ets1 => Prox1
  Tle7 group =| Nr2e1
  Cic =| Nr2e1
  Etv6 =| Prox1
  Rasa1 -| Kras/119804230 [KRAS]
  119820744 [ROS1] -> Grb2; Ptpn11 group (Ptpn11, 119805816 [PTPN11], 119805822 [PTPN11], 119805823 [PTPN11], 119805839 [PTPN11], 119805847 [PTPN11], 119805907 [PTPN11], 119819932 [PTPN11])
  Grb2 -> Sos1/Sos2
  Ptpn11 group -> Grb2
  Spry2 -| Grb2
  Spry2 -> Rasa3
  Rasa3 -| Kras/119804230 [KRAS]
  Ppp2cb/Ppp2ca dephosphorylates Ksr2 and Braf
  Ksr2 --- Ywhaq group
  Cnksr2 -> Braf
  Cnksr2 --- Samd10/Samd12
  Ipo7 -> Mapk3/Mapk1
  Xpo1 -| Etv6
  Siah1 --- Tbl1x/Tbl1xr1
  Siah1 -> Ube2d3 group (Ube2d3, Ube2d4, Ube2d2, Ube2d1, 119805129 [UBE2D], 119805473 [UBE2D], 119820685 [UBE2D])
  Frk phosphorylates Dok2
  Src phosphorylates Dok2
  Tec phosphorylates Dok2
  Rreb1 -| Jun
  Jun => Bmp4; Pfn4 group (Pfn4, Pfn1, Pfn3, Pfn2, 119804269 [PFN]); Dusp10
  Dusp10 -| Mapk9/Mapk10/Mapk8 (dephosphorylation)
  Mapk9/Mapk10/Mapk8 phosphorylates Jun
  Mapk9/Mapk10/Mapk8 -| Etv6 (phosphorylation)
  Etv6 =| Bmp4; Pfn4 group; Dusp10
  Rac1/119814535 [RAC1] -> Tnik; Map3k9
  Tnik phosphorylates Map3k9 and Map3k7
  Tnik --- Traf6
  Traf6 --- Map3k7
  Map3k7 phosphorylates Map2k7 and Map2k4
  Map2k4 phosphorylates Mapk9/Mapk10/Mapk8
  Map2k7 phosphorylates Mapk9/Mapk10/Mapk8
  Map3k9 phosphorylates Map2k7
  Ppm1b -| Map3k9; Map3k7 (dephosphorylation)
  Strn/Strn3/Strn4 --- Mapk9/Mapk10/Mapk8; Map2k7; Jun
  Cyld -> Traf6
  Tab2 --- Traf6; Map3k7
  Map3k4 phosphorylates Map2k3
  Map2k3 phosphorylates Mapk11 group (Mapk11, Mapk12, Mapk13, Mapk14)
  Mapk11 group phosphorylates Atf2 and Mef2a
  Mapk11 group => Tbx2 (indirect effect)
  Atf2 => Duox1/Duox2
  Mef2a => Sod2
  Map3k5 phosphorylates Map2k3
  Map3k7 phosphorylates Map2k3
  Map3k9 phosphorylates Map2k3
  Bmp4 -> Bmpr1b
  Bmpr1b ..> Mapk11 group

Genes:
  Ets1 (119809022): protein C-ets-1 isoform X1 [K02678]
  Sos1 (119806329): LOW QUALITY PROTEIN: son of sevenless homolog 1 [K03099]
  Sos2 (119818434): son of sevenless homolog 2 isoform X1 [K03099]
  Traf6 (119814858): TNF receptor-associated factor 6 [K03175; EC 2.3.2.27]
  Etv6 (119807521): ETS translocation variant 6/7 [K03211]
  Rasa1 (119809233): LOW QUALITY PROTEIN: ras GTPase-activating protein 1 [K04352]
  Egfr (119812357): epidermal growth factor receptor isoform X1 [K04361; EC 2.7.10.1]
  Grb2 (119813014): growth factor receptor-bound protein 2 [K04364]
  Braf (119806667): LOW QUALITY PROTEIN: serine/threonine-protein kinase B-raf [K04365; EC 2.7.11.1]
  Map2k1 (119809903): dual specificity mitogen-activated protein kinase kinase 1 [K04368; EC 2.7.12.2]
  Mapk3 (119813356): mitogen-activated protein kinase 3 [K04371; EC 2.7.11.24]
  Mapk1 (119824680): mitogen-activated protein kinase 1 [K04371; EC 2.7.11.24]
  Ppp2cb (119811275): serine/threonine-protein phosphatase 2A catalytic subunit beta isoform [K04382; EC 3.1.3.16]
  Ppp2ca (119812170): serine/threonine-protein phosphatase 2A catalytic subunit alpha isoform [K04382; EC 3.1.3.16]
  119814535: Ras-related C3 botulinum toxin substrate 1 [K04392]
  Rac1 (119824999): ras-related C3 botulinum toxin substrate 1 isoform X1 [K04392]
  Tab2 (119820349): TGF-beta-activated kinase 1 and MAP3K7-binding protein 2 [K04404]
  Map3k9 (119819048): mitogen-activated protein kinase kinase kinase 9 isoform X1 [K04417; EC 2.7.11.25]
  Map3k5 (119820587): mitogen-activated protein kinase kinase kinase 5 [K04426; EC 2.7.11.25]
  Map3k7 (119826355): mitogen-activated protein kinase kinase kinase 7 isoform X1 [K04427; EC 2.7.11.25]
  Map3k4 (119820823): mitogen-activated protein kinase kinase kinase 4 isoform X1 [K04428; EC 2.7.11.25]
  Map2k4 (119813036): dual specificity mitogen-activated protein kinase kinase 4 isoform X1 [K04430; EC 2.7.12.2]
  Map2k7 (119824883): dual specificity mitogen-activated protein kinase kinase 7 isoform X1 [K04431; EC 2.7.12.2]
  Map2k3 (119813155): dual specificity mitogen-activated protein kinase kinase 3 [K04432; EC 2.7.12.2]
  Mapk9 (119811270): LOW QUALITY PROTEIN: mitogen-activated protein kinase 9 [K04440; EC 2.7.11.24]
  Mapk10 (119813574): mitogen-activated protein kinase 10 [K04440; EC 2.7.11.24]
  Mapk8 (119827427): mitogen-activated protein kinase 8 isoform X1 [K04440; EC 2.7.11.24]
  Mapk11 (119822988): mitogen-activated protein kinase 11 [K04441; EC 2.7.11.24]
  Mapk12 (119823276): mitogen-activated protein kinase 12 [K04441; EC 2.7.11.24]
  Mapk13 (119823839): mitogen-activated protein kinase 13 isoform X1 [K04441; EC 2.7.11.24]
  Mapk14 (119823840): mitogen-activated protein kinase 14 isoform X1 [K04441; EC 2.7.11.24]
  Jun (119816694): transcription factor AP-1 [K04448]
  Atf2 (119819075): cyclic AMP-dependent transcription factor ATF-2 isoform X1 [K04450]
  Ppm1b (119808428): LOW QUALITY PROTEIN: protein phosphatase 1B [K04461; EC 3.1.3.16]
  Tle7 (119801736): groucho [K04497]
  119807460: groucho [K04497]
  Tle6 (119807486): groucho [K04497]
  Tle3 (119809782): groucho [K04497]
  Tle4 (119813465): groucho [K04497]
  Tle1 (119816230): groucho [K04497]
  Siah1 (119801668): E3 ubiquitin-protein ligase SIAH1 isoform X1 [K04506; EC 2.3.2.27]
  Tbl1x (119804600): F-box-like\/WD repeat-containing protein TBL1X isoform X1 [K04508]
  Tbl1xr1 (119826262): F-box-like\/WD repeat-containing protein TBL1XR1 [K04508]
  Sod2 (119821107): superoxide dismutase [Mn], mitochondrial [K04564; EC 1.15.1.1]
  Bmp4 (119800048): bone morphogenetic protein 4 isoform X1 [K04662]
  119820744: proto-oncogene tyrosine-protein kinase ROS [K05088; EC 2.7.10.1]
  Src (119814345): proto-oncogene tyrosine-protein kinase Src [K05704; EC 2.7.10.2]
  119804269: profilin [K05759]
  Pfn4 (119807541): profilin [K05759]
  Pfn1 (119811204): profilin [K05759]
  Pfn3 (119817506): profilin [K05759]
  Pfn2 (119826353): profilin [K05759]
  Shc1 (119800744): SHC-transforming protein 1 isoform X1 [K06279]
  Ube2d3 (119800615): ubiquitin-conjugating enzyme E2 D3 [K06689; EC 2.3.2.23]
  119805129: ubiquitin-conjugating enzyme E2 D2-like [K06689; EC 2.3.2.23]
  119805473: ubiquitin-conjugating enzyme E2 2-like [K06689; EC 2.3.2.23]
  Ube2d4 (119814116): ubiquitin-conjugating enzyme E2 D4 isoform X1 [K06689; EC 2.3.2.23]
  Ube2d2 (119814302): ubiquitin-conjugating enzyme E2 D2 [K06689; EC 2.3.2.23]
  119820685: ubiquitin-conjugating enzyme E2 D2B [K06689; EC 2.3.2.23]
  Ube2d1 (119823557): ubiquitin-conjugating enzyme E2 D1 [K06689; EC 2.3.2.23]
  119805816: LOW QUALITY PROTEIN: tyrosine-protein phosphatase non-receptor type 11-like [K07293; EC 3.1.3.48]
  119805822: tyrosine-protein phosphatase non-receptor type 11-like [K07293; EC 3.1.3.48]
  119805823: tyrosine-protein phosphatase non-receptor type 11-like [K07293; EC 3.1.3.48]
  119805839: tyrosine-protein phosphatase non-receptor type 11-like [K07293; EC 3.1.3.48]
  119805847: LOW QUALITY PROTEIN: tyrosine-protein phosphatase non-receptor type 11-like [K07293; EC 3.1.3.48]
  119805907: LOW QUALITY PROTEIN: tyrosine-protein phosphatase non-receptor type 11-like [K07293; EC 3.1.3.48]
  119819932: LOW QUALITY PROTEIN: tyrosine-protein phosphatase non-receptor type 11-like [K07293; EC 3.1.3.48]
  Ptpn11 (119824805): tyrosine-protein phosphatase non-receptor type 11 isoform X1 [K07293; EC 3.1.3.48]
  Tec (119816991): tyrosine-protein kinase Tec [K07364; EC 2.7.10.2]
  119804230: GTPase KRas [K07827]
  Kras (119806318): GTPase KRas isoform X1 [K07827]
  Nr2e1 (119821395): nuclear receptor subfamily 2 group E member 1 [K08545]
  Cyld (119801801): ubiquitin carboxyl-terminal hydrolase CYLD isoform X1 [K08601; EC 3.4.19.12]
  Tnik (119826880): TRAF2 and NCK interacting kinase [K08840; EC 2.7.11.1]
  Frk (119821611): fyn-related kinase [K08892; EC 2.7.10.2]
  Mef2a (119802432): MADS-box transcription enhancer factor 2A [K09260]
  Tbx2 (119812296): T-box protein 2 [K10176]
  Rasa3 (119811869): Ras GTPase-activating protein 3 [K12380]
  Duox1 (119814681): dual oxidase [K13411; EC 1.6.3.1, 1.11.1.-]
  Duox2 (119815006): dual oxidase [K13411; EC 1.6.3.1, 1.11.1.-]
  Bmpr1b (119800949): bone morphogenetic protein receptor type-1B isoform X1 [K13578; EC 2.7.11.30]
  Xpo1 (119814368): exportin-1 isoform X1 [K14290]
  119804234: 14-3-3 protein beta/theta/zeta [K16197]
  Ywhaq (119808319): 14-3-3 protein theta [K16197]
  Ywhab (119815003): LOW QUALITY PROTEIN: 14-3-3 protein beta/alpha [K16197]
  Ywhaz (119823278): 14-3-3 protein zeta/delta [K16197]
  119826292: 14-3-3 protein beta/theta/zeta [K16197]
  Spry2 (119800167): protein sprouty homolog 2 [K17383]
  Cnksr2 (119804834): connector enhancer of kinase suppressor of Ras 2 [K17536]
  Strn (119807602): striatin isoform X1 [K17608]
  Strn3 (119819553): striatin-3 isoform X1 [K17608]
  Strn4 (119820493): LOW QUALITY PROTEIN: striatin-4 [K17608]
  Ksr2 (119825269): kinase suppressor of Ras 2 [K18529; EC 2.7.11.1]
  Rreb1 (119817982): ras-responsive element-binding protein 1 [K20210]
  Prox1 (119827304): prospero homeobox 1 [K20211]
  Dusp10 (119827583): dual specificity protein phosphatase 10 [K20216; EC 3.1.3.16, 3.1.3.48]
  Ipo7 (119813679): importin-7 [K20223]
  Cic (119820304): protein capicua homolog isoform X1 [K20225]
  Dok2 (119800174): docking protein 2 [K20234]
  Samd10 (119814703): sterile alpha motif domain-containing protein 10/12 [K28209]
  Samd12 (119823979): sterile alpha motif domain-containing protein 10/12 [K28209]

This pathway is MAPK signaling pathway - fly - Arvicola amphibius (Eurasian water vole).
KEGG pathway aamp04013
Class: Environmental Information Processing > Signal transduction
